Citric Acid Cycle in Eubacterium ruminantium ATCC 17233
Subsystem of EMBL GEMs Eubacterium ruminantium ATCC 17233, a genome-scale metabolic model of Eubacterium ruminantium ATCC 17233. It holds 7 reactions and 10 genes.
The model file names no subsystems; reactions are grouped by the subsystem or pathway that their identifiers have in BiGG, VMH, KEGG or MetaCyc, so a group may be only a fragment of its pathway.

1. Fumarase, EC 4.2.1.2
   Fumarate + H2O ⇌ L-Malate  (cytosol)
   Genes: WP_078787275.1 and WP_078787276.1

2. Malate dehydrogenase, EC 1.1.1.37
   L-Malate + NAD+ ⇌ H+ + NADH + Oxaloacetate  (cytosol)
   Genes: WP_078786245.1 or WP_078787604.1

3. Citrate synthase, EC 2.3.3.3
   Acetyl-CoA + H2O + Oxaloacetate → Citrate + CoA + H+  (cytosol)
   Genes: WP_078786443.1 or WP_078787411.1 or WP_078787491.1 or WP_078788106.1

4. Aconitase, EC 4.2.1.3
   Citrate ⇌ Isocitrate  (cytosol)
   Genes: WP_078787483.1

5. Aconitase (half-reaction B, Isocitrate hydro-lyase), EC 4.2.1.3
   Cis-Aconitate + H2O ⇌ Isocitrate  (cytosol)
   Genes: WP_078787483.1

6. Isocitrate dehydrogenase (NADP), EC 1.1.1.42
   Isocitrate + NADP+ ⇌ 2-Oxoglutarate + CO2 + NADPH  (cytosol)
   Genes: WP_078788099.1

7. Aconitase (half-reaction A, Citrate hydro-lyase), EC 4.2.1.3
   Citrate ⇌ Cis-Aconitate + H2O  (cytosol)
   Genes: WP_078787483.1

Genes: WP_078787483.1, WP_078786443.1, WP_078787411.1, WP_078787491.1, WP_078788106.1, WP_078787275.1, WP_078787276.1, WP_078788099.1, WP_078786245.1, WP_078787604.1